LPS core biosynthesis in Roseivivax lentus

Class: Bacterial outer membrane biogenesis. Proteins placed by automatic annotation (unreviewed entries).

Member: lipid IVA 3-deoxy-D-manno-octulosonic acid transferase (EC 2.4.99.12). Genes: SAMN05421759_104284 (A0A1N7MFP4), SAMN05421759_10911 (A0A1N7NM55)
  lipid IVA (E. coli) + CMP-3-deoxy-beta-D-manno-octulosonate = alpha-Kdo-(2->6)-lipid IVA (E. coli) + CMP + H(+) [RHEA:28066]
